Thiamine diphosphate biosynthesis in Eubacterium oxidoreducens

Class: Cofactor biosynthesis. Proteins placed by automatic annotation (unreviewed entries).

Member: tRNA uracil 4-sulfurtransferase (EC 2.8.1.4). Genes: thiI (SAMN02910417_01473, A0A1G6BG75)
  [ThiI sulfur-carrier protein]-S-sulfanyl-L-cysteine + a uridine in tRNA + 2 reduced [2Fe-2S]-[ferredoxin] + ATP + H(+) = [ThiI sulfur-carrier protein]-L-cysteine + a 4-thiouridine in tRNA + 2 oxidized [2Fe-2S]-[ferredoxin] + AMP + diphosphate [RHEA:24176]
  [ThiS sulfur-carrier protein]-C-terminal Gly-Gly-AMP + S-sulfanyl-L-cysteinyl-[cysteine desulfurase] + AH2 = [ThiS sulfur-carrier protein]-C-terminal-Gly-aminoethanethioate + L-cysteinyl-[cysteine desulfurase] + A + AMP + 2 H(+) [RHEA:43340]
